Organism: Pontibacter indicus. Proteins placed by automatic annotation (unreviewed entries).

Other members. Genes: efp (SAMN05444128_1178, A0A1R3WXG8)

Pathway: polypeptide chain elongation (protein biosynthesis) in Pontibacter indicus.
